A KEGG organism pathway
Organism: Microbacterium triticisoli (Prokaryotes > Bacteria > Actinomycetota > Microbacterium)
Derived from the reference map by orthology, which does not show that the pathway is active here.
Only part of this genome's gene assignments is listed here.

[Genes]
* secE (OED01_03695): preprotein translocase subunit SecE [K03073]
* secF (OED01_07880): preprotein translocase subunit SecF [K03074]
* secG (OED01_09560): preprotein translocase subunit SecG [K03075]
* secY (OED01_03465): preprotein translocase subunit SecY [K03076]
* ftsY (OED01_06980): fused signal recognition particle receptor [K03110]
* tatA (OED01_08355): sec-independent protein translocase protein TatA [K03116]
* tatC (OED01_08350): sec-independent protein translocase protein TatC [K03118]
* yidC (OED01_16335): YidC/Oxa1 family membrane protein insertase [K03217]

Name of this pathway: Bacterial secretion system - Microbacterium triticisoli
KEGG pathway mimz03070
Class: Environmental Information Processing > Membrane transport
